Protein translocation > nucleus > nuclear pore complex (NPC) > inner ring > scaffold nucleoporin (NUP155)
Chenopodium quinoa, MapMan bin assignment (MapMan store resource 546)

Identifier: 23.5.1.2.3
Parent bin: Protein translocation > nucleus > nuclear pore complex (NPC) > inner ring

Genes assigned to this bin (2):
- aur62002589-ra
- aur62030013-ra
